Fatty acid beta-oxidation in Aneurinibacillus soli

Class: Lipid metabolism. Proteins placed by automatic annotation (unreviewed entries).

Member: 3-hydroxyacyl-CoA dehydrogenase (EC 1.1.1.35). Genes: fadN (CB4_02105, A0A0U4WGX8)
  a (3S)-3-hydroxyacyl-CoA + NAD(+) = a 3-oxoacyl-CoA + NADH + H(+) [RHEA:22432]
